Pathway: Alanine, aspartate and glutamate metabolism - Peptoniphilus sp. ING2-D1G
KEGG pathway ped00250
Organism: Peptoniphilus sp. ING2-D1G (Prokaryotes > Bacteria > other Bacillota > Peptoniphilus)
The steps and any description are KEGG's general ones. This genome's genes are matched to them by orthology.
Class: Metabolism > Amino acid metabolism

## Reactions
L-Glutamate <=> Ammonia + 2-Oxoglutarate. L-Glutamate + NAD+ + H2O <=> 2-Oxoglutarate + Ammonia + NADH + H+ (R00243, EC 1.4.1.2). Catalysed by glutamate dehydrogenase: ING2D1G_1322.
L-Glutamate <=> Ammonia + 2-Oxoglutarate. L-Glutamate + NADP+ + H2O <=> 2-Oxoglutarate + Ammonia + NADPH + H+ (R00248, EC 1.4.1.13). Catalysed by glutamate synthase (NADPH) small chain: ING2D1G_0366.
L-Glutamine + 2-Oxoglutarate => L-Glutamate. 2 L-Glutamate + NADP+ <=> L-Glutamine + 2-Oxoglutarate + NADPH + H+ (R00114, EC 1.4.1.13). Catalysed by glutamate synthase (NADPH) small chain: ING2D1G_0366.
L-Glutamate => L-Glutamine. ATP + L-Glutamate + Ammonia <=> ADP + Orthophosphate + L-Glutamine (R00253, EC 6.3.1.2). Catalysed by glutamine synthetase: glnN (ING2D1G_0508).
L-Glutamine => Ammonia + L-Glutamate. L-Glutamine + H2O <=> L-Glutamate + Ammonia (R00256, EC 3.5.1.2). Catalysed by glutaminase: glsA (ING2D1G_1128).
2-Oxoglutaramate => 2-Oxoglutarate. 2-Oxoglutaramate + H2O <=> 2-Oxoglutarate + Ammonia (R00269, EC 3.5.1.3). Catalysed by omega-amidase: ING2D1G_0124.
L-Glutamine => D-Glucosamine 6-phosphate. L-Glutamine + D-Fructose 6-phosphate <=> L-Glutamate + D-Glucosamine 6-phosphate (R00768, EC 2.6.1.16). Catalysed by glutamine---fructose-6-phosphate transaminase (isomerizing): glmS (ING2D1G_0835).
L-Glutamine => 5-Phosphoribosylamine. 5-Phosphoribosylamine + Diphosphate + L-Glutamate <=> L-Glutamine + 5-Phospho-alpha-D-ribose 1-diphosphate + H2O (R01072, EC 2.4.2.14). Catalysed by amidophosphoribosyltransferase: purF (ING2D1G_1319).
2-Oxosuccinamate => Oxaloacetate. 2-Oxosuccinamate + H2O <=> Oxaloacetate + Ammonia (R00348, EC 3.5.1.3). Catalysed by omega-amidase: ING2D1G_0124.
L-Aspartate <=> Oxaloacetate. L-Aspartate + 2-Oxoglutarate <=> Oxaloacetate + L-Glutamate (R00355, EC 2.6.1.1). Catalysed by aspartate aminotransferase: ING2D1G_0033.
L-Aspartate => L-Asparagine. ATP + L-Aspartate + Ammonia <=> AMP + Diphosphate + L-Asparagine (R00483, EC 6.3.1.1). Catalysed by aspartate--ammonia ligase: asnA (ING2D1G_0892).
L-Aspartate => N-Carbamoyl-L-aspartate. Carbamoyl phosphate + L-Aspartate <=> Orthophosphate + N-Carbamoyl-L-aspartate (R01397, EC 2.1.3.2). Catalysed by aspartate carbamoyltransferase catalytic subunit: pyrB (ING2D1G_0552); aspartate carbamoyltransferase regulatory subunit: ING2D1G_0553.
L-Aspartate => N-(L-Arginino)succinate. ATP + L-Citrulline + L-Aspartate <=> AMP + Diphosphate + N-(L-Arginino)succinate (R01954, EC 6.3.4.5). Catalysed by argininosuccinate synthase: argG (ING2D1G_0563).
N-(L-Arginino)succinate => Fumarate. N-(L-Arginino)succinate <=> Fumarate + L-Arginine (R01086, EC 4.3.2.1). Catalysed by argininosuccinate lyase: argH (ING2D1G_0564).
